Vitamin B2 metabolism in Pantoea agglomerans P10c
Subsystem of AGORA2 Pantoea agglomerans P10c, a genome-scale metabolic model of Pantoea agglomerans P10c, version 2.01. It holds 13 reactions and 12 genes.
Reactions are grouped by the subsystem they have in other AGORA2 strains.

- D-ribulose 5-phosphate(2-) -> 3,4-dihydroxy-2-butanone 4-phosphate + Formate + proton in the cytoplasm. 3,4-Dihydroxy-2-butanone-4-phosphate synthase (EC 4.1.99.12), encoded by Pantoea_agglomerans_P10c__.RAST.CDS.3469 and Pantoea_agglomerans_P10c__.RAST.CDS.845.
- 4-(1-D-Ribitylamino)-5-aminouracil + 3,4-dihydroxy-2-butanone 4-phosphate -> 6,7-Dimethyl-8-(1-D-ribityl)lumazine + 2 Water + hydrogenphosphate in the cytoplasm. riboflavin synthase (EC 2.5.1.9), encoded by Pantoea_agglomerans_P10c__.RAST.CDS.2277 or Pantoea_agglomerans_P10c__.RAST.CDS.524.
- 2 6,7-Dimethyl-8-(1-D-ribityl)lumazine -> 4-(1-D-Ribitylamino)-5-aminouracil + Riboflavin in the cytoplasm. riboflavin synthase (EC 2.5.1.9), encoded by Pantoea_agglomerans_P10c__.RAST.CDS.3117.
- ATP + Riboflavin -> ADP + FMN + proton in the cytoplasm. Riboflavin Kinase (EC 2.7.1.26), encoded by Pantoea_agglomerans_P10c__.RAST.CDS.1990 and Pantoea_agglomerans_P10c__.RAST.CDS.1990.
- ATP + FMN + proton -> Flavin adenine dinucleotide oxidized + Diphosphate in the cytoplasm. FMN Adenylyltransferase (EC 2.7.7.2), encoded by Pantoea_agglomerans_P10c__.RAST.CDS.1990 and Pantoea_agglomerans_P10c__.RAST.CDS.1990.
- FMN + proton + Nicotinamide adenine dinucleotide - reduced -> Reduced FMN + Nicotinamide adenine dinucleotide in the cytoplasm. FMN reductase (EC 1.5.1.29), encoded by Pantoea_agglomerans_P10c__.RAST.CDS.2738.
- 4 Fe2+ + 4 proton + O2 -> 4 Fe3+ + 2 Water in the cytoplasm. Ferroxidase (EC 1.16.3.1), encoded by Pantoea_agglomerans_P10c__.RAST.CDS.2639.
- GTP + 3 Water -> 2,5-Diamino-6-hydroxy-4-(5-phosphoribosylamino)-pyrimidine + Formate + 2 proton + Diphosphate in the cytoplasm. GTP cyclohydrolase II (EC 3.5.4.25), encoded by Pantoea_agglomerans_P10c__.RAST.CDS.3469.
- 2,5-Diamino-6-hydroxy-4-(5-phosphoribosylamino)-pyrimidine + Water + proton -> 5-Amino-6-(5-phosphoribosylamino)uracil + Ammonium in the cytoplasm. diaminohydroxyphosphoribosylaminopyrimidine deaminase (EC 3.5.4.26), encoded by Pantoea_agglomerans_P10c__.RAST.CDS.2276 and Pantoea_agglomerans_P10c__.RAST.CDS.2276.
- 5-Amino-6-(5-phosphoribosylamino)uracil + proton + Nicotinamide adenine dinucleotide phosphate - reduced -> 5-Amino-6-(5-phosphoribitylamino)uracil + Nicotinamide adenine dinucleotide phosphate in the cytoplasm. 5-amino-6-(5-phosphoribosylamino)uracil reductase (EC 1.1.1.193), encoded by Pantoea_agglomerans_P10c__.RAST.CDS.2276.
- 5-Amino-6-(5-phosphoribitylamino)uracil + Water -> 4-(1-D-Ribitylamino)-5-aminouracil + hydrogenphosphate in the cytoplasm. pyrimidine phosphatase (EC 3.1.3.-), no gene assigned.
- ATP + GTP -> AMP + Guanosine 3-diphosphate 5-triphosphate + proton in the cytoplasm. GTP diphosphokinase (EC 2.7.6.5), encoded by Pantoea_agglomerans_P10c__.RAST.CDS.4435 or Pantoea_agglomerans_P10c__.RAST.CDS.1375.
- Water + NMN -> hydrogenphosphate + N-Ribosylnicotinamide in the cytoplasm. 5-Nucleotidase (dTMP) (EC 3.1.3.35, 3.1.3.5, 3.1.3.89), encoded by Pantoea_agglomerans_P10c__.RAST.CDS.2348.

Genes: Pantoea_agglomerans_P10c__.RAST.CDS.2276, Pantoea_agglomerans_P10c__.RAST.CDS.3469, Pantoea_agglomerans_P10c__.RAST.CDS.845, Pantoea_agglomerans_P10c__.RAST.CDS.2639, Pantoea_agglomerans_P10c__.RAST.CDS.1990, Pantoea_agglomerans_P10c__.RAST.CDS.2738, Pantoea_agglomerans_P10c__.RAST.CDS.4435, Pantoea_agglomerans_P10c__.RAST.CDS.1375, Pantoea_agglomerans_P10c__.RAST.CDS.2348, Pantoea_agglomerans_P10c__.RAST.CDS.2277, Pantoea_agglomerans_P10c__.RAST.CDS.524, Pantoea_agglomerans_P10c__.RAST.CDS.3117